A KEGG organism pathway
Organism: Actinomycetospora sp. NBC_00405 (Prokaryotes > Bacteria > Actinomycetota > Actinomycetospora)
Derived from the reference map by orthology, which does not show that the pathway is active here.

[Reactions]
  Chorismate <=> Isochorismate (R01717, EC 5.4.4.2). Catalysed by isochorismate synthase: OG774_11500, OG774_16920.
  Isochorismate => (2S,3S)-2,3-Dihydro-2,3-dihydroxybenzoate. Isochorismate + H2O <=> (2S,3S)-2,3-Dihydro-2,3-dihydroxybenzoate + Pyruvate (R03037, EC 3.3.2.1). Catalysed by bifunctional isochorismate lyase / aryl carrier protein: OG774_11490.
  (2S,3S)-2,3-Dihydro-2,3-dihydroxybenzoate => 2,3-Dihydroxybenzoate. (2S,3S)-2,3-Dihydro-2,3-dihydroxybenzoate + NAD+ <=> 2,3-Dihydroxybenzoate + NADH + H+ (R01505, EC 1.3.1.28). Catalysed by 2,3-dihydro-2,3-dihydroxybenzoate dehydrogenase: OG774_11505.
  2,3-Dihydroxybenzoate => Enterochelin. 6 ATP + 3 2,3-Dihydroxybenzoate + 3 L-Serine <=> Enterochelin + 6 AMP + 6 Diphosphate (R07644, EC 6.3.2.14). Catalysed by bifunctional isochorismate lyase / aryl carrier protein: OG774_11490; 2,3-dihydroxybenzoate---[aryl-carrier protein] ligase: OG774_11495.

Name of this pathway: Biosynthesis of siderophore group nonribosomal peptides - Actinomycetospora sp. NBC_00405
KEGG pathway acty01053
Class: Metabolism > Metabolism of terpenoids and polyketides
